Organism: Methylacidiphilum caldifontis. Proteins placed by automatic annotation (unreviewed entries).

Sub-pathway: CMP-3-deoxy-D-manno-octulosonate from 3-deoxy-D-manno-octulosonate and CTP
Step 1 of 1: 3-deoxy-manno-octulosonate cytidylyltransferase (EC 2.7.7.38). Genes: kdsB (A7Q10_01070, A0A4Y8P9L8)
  3-deoxy-alpha-D-manno-oct-2-ulosonate + CTP = CMP-3-deoxy-beta-D-manno-octulosonate + diphosphate [RHEA:23448]

Pathway: CMP-3-deoxy-D-manno-octulosonate biosynthesis (nucleotide-sugar biosynthesis) in Methylacidiphilum caldifontis.
